Organism: Bordetella petrii DSM 12804, genome GCF_000067205.1 (Betaproteobacteria); 41 of 67 orthologous groups of one pathway present.

- DusA, tRNA-dihydrouridine synthase (COG0042; EC 1.3.1.91): BPET_RS04585 (WP_041863520.1, 341 aa), BPET_RS15415 (WP_041862963.1, 325 aa)
- MiaA, tRNA A37 N6-isopentenylltransferase MiaA (COG0324; EC 2.5.1.75): BPET_RS04175 (WP_012247840.1, 314 aa)
- MiaB, tRNA A37 methylthiotransferase MiaB (COG0621; EC 2.8.4.3): BPET_RS18545 (WP_041863071.1, 480 aa), BPET_RS23905 (WP_012251547.1, 441 aa)
- TsaB, tRNA A37 threonylcarbamoyladenosine modification protein TsaB (COG1214): BPET_RS08655 (WP_012248624.1, 411 aa)
- TsaC, tRNA A37 threonylcarbamoyladenosine synthetase subunit TsaC/SUA5/YrdC (COG0009; EC 2.7.7.87): BPET_RS17645 (WP_012250375.1, 207 aa), BPET_RS18250 (WP_012250492.1, 352 aa)
- TsaD, tRNA A37 threonylcarbamoyltransferase TsaD (COG0533; EC 2.3.1.234): BPET_RS12890 (WP_012249460.1, 348 aa)
- TsaE, tRNA A37 threonylcarbamoyladenosine biosynthesis protein TsaE (COG0802): BPET_RS04200 (WP_041863500.1, 178 aa)
- TcdA, tRNA A37 threonylcarbamoyladenosine dehydratase (COG1179): BPET_RS04375 (WP_041863510.1, 287 aa)
- Bud32, tRNA A37 threonylcarbamoyltransferase component Bud32 (COG3642): BPET_RS15460 (WP_012249958.1, 276 aa)
- Trm11, tRNA G10 N-methylase Trm11 (COG1041; EC 2.1.1.214): BPET_RS06670 (WP_012248305.1, 368 aa), BPET_RS07455 (WP_011489296.1, 369 aa), BPET_RS21765 (WP_041863154.1, 362 aa)
- TrmB, tRNA G46 N7-methylase TrmB (COG0220; EC 2.1.1.33): BPET_RS21930 (WP_012251152.1, 258 aa)
- TrmD, tRNA G37 N-methylase TrmD (COG0336; EC 2.1.1.228): BPET_RS10180 (WP_012248924.1, 253 aa)
- MnmA, tRNA U34 2-thiouridine synthase MnmA/TrmU, contains the PP-loop ATPase domain (COG0482; EC 2.8.1.13): BPET_RS13810 (WP_012249635.1, 376 aa)
- MnmC, tRNA U34 5-methylaminomethyl-2-thiouridine-forming methyltransferase MnmC (COG4121; EC 2.1.1.61): BPET_RS03620 (WP_041863475.1, 628 aa)
- MnmE, tRNA U34 5-carboxymethylaminomethyl modifying GTPase MnmE/TrmE (COG0486): BPET_RS00525 (WP_012247134.1, 467 aa), BPET_RS25310 (WP_012251817.1, 452 aa)
- MnmG, tRNA U34 5-carboxymethylaminomethyl modifying enzyme MnmG/GidA (COG0445): BPET_RS25190 (WP_012251793.1, 639 aa)
- PcnB, tRNA nucleotidyltransferase/poly(A) polymerase (COG0617; EC 2.7.7.72): BPET_RS04155 (WP_012247836.1, 451 aa), BPET_RS24070 (WP_012251579.1, 368 aa)
- QueA, S-adenosylmethionine:tRNA-ribosyltransferase-isomerase (queuine synthetase) (COG0809; EC 2.4.99.17): BPET_RS18505 (WP_012250545.1, 353 aa)
- QueC, 7-cyano-7-deazaguanine synthase (queuosine biosynthesis) (COG0603; EC 6.3.4.20): BPET_RS22930 (WP_012251351.1, 238 aa)
- QueD, 6-pyruvoyl-tetrahydropterin synthase (COG0720; EC 4.1.2.50): BPET_RS13150 (WP_012249510.1, 147 aa)
- QueE, 7-carboxy-7-deazaguanine synthase NrdG/QueE (COG0602; EC:4.3.99.3): BPET_RS13145 (WP_041862887.1, 210 aa)
- QueFC, NADPH-dependent 7-cyano-7-deazaguanine reductase QueF, C-terminal domain (COG0780; EC 1.7.1.13): BPET_RS16490 (WP_041863005.1, 273 aa)
- SelU, tRNA 2-selenouridine synthase SelU, contains rhodanese domain (COG2603; EC 2.5.1.-): BPET_RS19730 (WP_012250779.1, 374 aa)
- SpoU, tRNA G18 (ribose-2'-O)-methylase SpoU (COG0566; EC 2.1.1.34): BPET_RS12735 (WP_012249429.1, 258 aa), BPET_RS13690 (WP_012249614.1, 245 aa)
- TadA, tRNA(Arg) A34 adenosine deaminase TadA (COG0590; EC 3.5.4.33): BPET_RS12965 (WP_012249475.1, 164 aa)
- RluF, tRNA(Tyr)-35 pseudouridylate synthase RluF (COG1187): BPET_RS15350 (WP_012249935.1, 243 aa), BPET_RS15895 (WP_012250040.1, 588 aa)
- Tgt, Queuine/archaeosine tRNA-ribosyltransferase (COG0343; EC 2.4.2.29): BPET_RS18510 (WP_012250546.1, 378 aa)
- TilS, tRNA(Ile)-lysidine synthase TilS/MesJ or tRNA-C32 2-thiocytidine synthase TtcA (COG0037; EC 6.3.4.19;EC 2.8.1.-): BPET_RS01640 (WP_012247354.1, 324 aa), BPET_RS17505 (WP_041864118.1, 326 aa)
- Trm4, tRNA-C34 or C48 C5-methylase Trm4/Trm9 (COG0144; EC:2.1.1.229;EC 2.1.1.-): BPET_RS14245 (WP_012249719.1, 556 aa), BPET_RS23855 (WP_012251537.1, 452 aa)
- Trm7, tRNA-C32/G34 (ribose-2'-O)-methylase Trm7 (COG0293; EC 2.1.1.205): BPET_RS17940 (WP_012250431.1, 211 aa)
- TrmA, tRNA/tmRNA/rRNA uracil-C5-methylase, TrmA/RlmC/RlmD family (COG2265; EC 2.1.1.35;EC 2.1.1.189;EC 2.1.1.190): BPET_RS12850 (WP_012249452.1, 458 aa)
- TrmJ, tRNA-C32,U32 (ribose-2'-O)-methylase TrmJ or a related methyltransferase (COG0565; EC 2.1.1.200): BPET_RS17555 (WP_012250357.1, 255 aa)
- Dcm, tRNA-C38 C5-methylase DNMT2/TRDMT1 (COG0270; EC 2.1.1.204): BPET_RS04785 (WP_151209019.1, 606 aa), BPET_RS25450 (WP_231852664.1, 290 aa)
- CmoB, tRNA-U34 carboxymethyltransferase CmoB (COG0500; EC 2.5.1.-): BPET_RS10575 (WP_041863792.1, 281 aa)
- CmoM, tRNA-U34 5-carboxymethoxyuridine methylase CmoM (COG2227; EC:2.1.1.-): BPET_RS09560 (WP_012248803.1, 242 aa), BPET_RS14765 (WP_012249822.1, 209 aa)
- TapT, tRNA-U47 aminocarboxypropyltransferase TapT (COG1187; EC:2.5.1.25): BPET_RS15350 (WP_012249935.1, 243 aa), BPET_RS15895 (WP_012250040.1, 588 aa)
- TrmL, tRNA(Leu) C34 or U34 (ribose-2'-O)-methylase TrmL, contains SPOUT domain (COG0219; EC 2.1.1.207): BPET_RS23805 (WP_012251527.1, 156 aa)
- TrmR, tRNA 5-hydroxyU34 O-methylase TrmR/YrrM (COG4122; EC 2.1.1.-): BPET_RS23750 (WP_012251516.1, 221 aa)
- Trm14, tRNA-G6 N2-methylase Trm14 (COG0116; EC 2.1.1.256): BPET_RS09205 (WP_012248732.1, 482 aa)
- TruA, tRNA-U38,U39,U40 pseudouridine synthase TruA (COG0101; EC 5.4.99.12): BPET_RS14425 (WP_012249754.1, 268 aa)
- TruB, tRNA-U55 pseudouridine synthase TruB (COG0130; EC 5.4.99.25): BPET_RS15870 (WP_012250035.1, 250 aa)
Not found in this genome: MiaE (COG4445), Pcc1 (COG2892), QueG (COG1600), CCA1 (COG1746), Cgi121 (COG1617), Gcd14 (COG2519), Pus10 (COG1258), SEN2 (COG1676), Tan1 (COG1818), Thg1 (COG4021), TiaS (COG1571), TmcA (COG1444), TmcAL (COG1323), Trl1 (COG5324), Trm5 (COG2520), TrmFO (COG1206), TrmK (COG2384), TrmN6 (COG4123), TrmO (COG1720), TrmY (COG1901), Trm1 (COG1867), Trm10 (COG2419), TruD (COG0585), Tyw1 (COG0731), Tyw3 (COG1590),  (COG2117)

Pathway or system: tRNA modification.
